Tricarboxylic acid cycle in Oryza sativa Indica Group

Class: Carbohydrate metabolism. Proteins placed by automatic annotation (unreviewed entries).

Sub-pathway: succinate from succinyl-CoA (ligase route)
Step 1 of 1: succinate--CoA ligase (ADP-forming) (EC 6.2.1.5). Genes: OsI_08117 (A2X7C5), OsI_26601 (B8B7R8)
  succinate + ATP + CoA = succinyl-CoA + ADP + phosphate [RHEA:17661]

Sub-pathway: fumarate from succinate (eukaryal route)
Step 1 of 1: succinate dehydrogenase (EC 1.3.5.1). Genes: OsI_27631 (A2YQQ8), OsI_31111 (A2Z0I8), OsI_24801 (B8B729)
  a quinone + succinate = fumarate + a quinol [RHEA:40523]
